Organism: Rattus norvegicus (translated from human by orthology)
Modification: phosphorylation
Evidence: text mining, prediction, high-throughput screens or automatic expansion of pathway diagrams; not curated as such by hand; the effect may be indirect

Proteins and sites reported downstream:
1. Limk1: Thr508 [REACH; PMID 34381117]

Upstream protein: Capn2
Protein name: Calpain-2 catalytic subunit